7-cyano-7-deazaguanine biosynthesis in Paraperlucidibaca baekdonensis

Class: Purine metabolism. Proteins placed by automatic annotation (unreviewed entries).

Member: 6-carboxytetrahydropterin synthase (EC 4.1.2.50). Genes: DFR26_2069 (A0A3E0H327)
  7,8-dihydroneopterin 3'-triphosphate + H2O = 6-carboxy-5,6,7,8-tetrahydropterin + triphosphate + acetaldehyde + 2 H(+) [RHEA:27966]
Member: 7-carboxy-7-deazaguanine synthase (EC 4.3.99.3). Genes: queE (DFR26_1909, A0A3E0H145)
  6-carboxy-5,6,7,8-tetrahydropterin + H(+) = 7-carboxy-7-carbaguanine + NH4(+) [RHEA:27974]
Member: 7-cyano-7-deazaguanine synthase (EC 6.3.4.20). Genes: queC (DFR26_1908, A0A3E0H101)
  7-carboxy-7-carbaguanine + NH4(+) + 2 ATP = 7-cyano-7-carbaguanine + 2 AMP + 2 diphosphate + 2 H(+) [RHEA:27982]
